Tyrosine metabolism - Medicago truncatula (barrel medic)
KEGG pathway mtr00350
Organism: Medicago truncatula (barrel medic) (Eukaryotes > Plants > Eudicots > Pea family)
Derived from the reference map by orthology, which does not show that the pathway is active here.
Class: Metabolism > Amino acid metabolism

## Tyrosine degradation, tyrosine => homogentisate (module M00044, complete in this genome)
Step 1: L-Tyrosine <=> 3-(4-Hydroxyphenyl)pyruvate. L-Tyrosine + 2-Oxoglutarate <=> 3-(4-Hydroxyphenyl)pyruvate + L-Glutamate (R00734, EC 2.6.1.1, 2.6.1.5, 2.6.1.9). Catalysed by aspartate aminotransferase, chloroplastic: 25481947; tyrosine aminotransferase: 11406369; histidinol-phosphate aminotransferase: 25495946; aspartate aminotransferase, cytoplasmic: 25490097; aspartate aminotransferase, mitochondrial: 11408458, 11419383; bifunctional aspartate aminotransferase and glutamate/aspartate-prephenate aminotransferase: 11440930, 25499524.
Step 2: 3-(4-Hydroxyphenyl)pyruvate => Homogentisate. 3-(4-Hydroxyphenyl)pyruvate + Oxygen <=> Homogentisate + CO2 (R02521, EC 1.13.11.27). Catalysed by 4-hydroxyphenylpyruvate dioxygenase: 11433008, 11442258, 25482149.
Step 3: Homogentisate => 4-Maleylacetoacetate. Homogentisate + Oxygen <=> 4-Maleylacetoacetate (R02519, EC 1.13.11.5). Catalysed by homogentisate 1,2-dioxygenase: 25502511.
Step 4: 4-Maleylacetoacetate <=> 4-Fumarylacetoacetate (R03181, EC 5.2.1.2). Catalysed by maleylacetoacetate isomerase: 25494351, 25494352.
Step 5: 4-Fumarylacetoacetate => Acetoacetate + Fumarate. Acetoacetate + Fumarate <=> 4-Fumarylacetoacetate + H2O (R01364, EC 3.7.1.2). Catalysed by fumarylacetoacetase: 11411049.

## Further reactions
* 3,4-Dihydroxy-L-phenylalanine => Dopamine. 3,4-Dihydroxy-L-phenylalanine <=> Dopamine + CO2 (R02080, EC 4.1.1.28). Catalysed by aromatic-L-amino-acid/L-tryptophan decarboxylase: 11419480, 11423672, 11423811, 25486293, 25486294.
* L-Tyrosine => 3,4-Dihydroxy-L-phenylalanine. Oxygen + 2 L-Tyrosine <=> 2 3,4-Dihydroxy-L-phenylalanine (R00031, EC 1.10.3.1). Catalysed by polyphenol oxidase: 11425155, 11430769, 11437851, 11446900.
* 3,4-Dihydroxy-L-phenylalanine => Dopaquinone. Oxygen + 2 3,4-Dihydroxy-L-phenylalanine <=> 2 Dopaquinone + 2 H2O (R00045, EC 1.10.3.1). Catalysed by polyphenol oxidase: 11425155, 11430769, 11437851, 11446900.
* L-Tyrosine => Tyramine. L-Tyrosine <=> Tyramine + CO2 (R00736, EC 4.1.1.28). Catalysed by aromatic-L-amino-acid/L-tryptophan decarboxylase: 11419480, 11423672, 11423811, 25486293, 25486294.
* Tyramine => 4-Hydroxyphenylacetaldehyde. Tyramine + H2O + Oxygen <=> 4-Hydroxyphenylacetaldehyde + Ammonia + Hydrogen peroxide (R02382, EC 1.4.3.21). Catalysed by primary-amine oxidase: 11413114, 11413174, 11416558, 11422876, 11436551, 25492054, 25494030, 25494032, 25501447.
* 3-Fumarylpyruvate => Pyruvate + Fumarate. 3-Fumarylpyruvate + H2O <=> Fumarate + Pyruvate (R01085, EC 3.7.1.5). Catalysed by acylpyruvate hydrolase: 25494078.
* L-Tyrosine => Dopaquinone. 3,4-Dihydroxy-L-phenylalanine + L-Tyrosine + Oxygen <=> Dopaquinone + 3,4-Dihydroxy-L-phenylalanine + H2O (R02078, EC 1.10.3.1). Catalysed by polyphenol oxidase: 11425155, 11430769, 11437851, 11446900.
* 3-(4-Hydroxyphenyl)pyruvate <=> 2-Hydroxy-3-(4-hydroxyphenyl)propenoate (R03342, EC 5.3.2.1). Catalysed by phenylpyruvate tautomerase: 112421046, 11446016, 25498453.
* Dopamine => 3,4-Dihydroxyphenylacetaldehyde. Dopamine + H2O + Oxygen <=> 3,4-Dihydroxyphenylacetaldehyde + Ammonia + Hydrogen peroxide (R04300, EC 1.4.3.21). Catalysed by primary-amine oxidase: 11413114, 11413174, 11416558, 11422876, 11436551, 25492054, 25494030, 25494032, 25501447.
* 3,4-Dihydroxyphenylethyleneglycol <=> 3,4-Dihydroxymandelaldehyde. 3,4-Dihydroxyphenylethyleneglycol + NAD+ <=> 3,4-Dihydroxymandelaldehyde + NADH + H+ (R04880, EC 1.1.1.1). Catalysed by alcohol dehydrogenase: 11408667, 11416936, 11422221; S-(hydroxymethyl)glutathione dehydrogenase / alcohol dehydrogenase: 11425223, 11431241, 11432074, 11435196, 11435949, 11435950, 25479300, 25484194; alcohol dehydrogenase class-P: 11411514, 11422713, 25489766.

## Modules complete in this genome
* Tyrosine degradation, tyrosine => homogentisate (M00044)
